Myo-inositol biosynthesis in Pipistrellus kuhlii

Class: Polyol metabolism. Proteins placed by automatic annotation (unreviewed entries).

Sub-pathway: myo-inositol from D-glucose 6-phosphate
Step 1 of 2: inositol-3-phosphate synthase (EC 5.5.1.4). Genes: mPipKuh1_006845 (A0A7J7U9Y7)
  D-glucose 6-phosphate = 1D-myo-inositol 3-phosphate [RHEA:10716]
Step 2 of 2: inositol-phosphate phosphatase (EC 3.1.3.25). Genes: mPipKuh1_006692 (A0A7J7VMP8), mPipKuh1_006693 (A0A7J7Y927)
  a myo-inositol phosphate + H2O = myo-inositol + phosphate [RHEA:24056]
Step 2 of 2: inositol-phosphate phosphatase (EC 3.1.3.25); D-galactose 1-phosphate phosphatase (EC 3.1.3.94). Genes: mPipKuh1_006692 (A0A7J7VMD6)
  a myo-inositol phosphate + H2O = myo-inositol + phosphate [RHEA:24056]
  alpha-D-galactose 1-phosphate + H2O = D-galactose + phosphate [RHEA:29315]
  adenosine 2'-phosphate + H2O = adenosine + phosphate [RHEA:37343]
  1D-myo-inositol 2-phosphate + H2O = myo-inositol + phosphate [RHEA:44152]
  1D-myo-inositol 1-phosphate + H2O = myo-inositol + phosphate [RHEA:27670]
  glycerol 2-phosphate + H2O = glycerol + phosphate [RHEA:13105]
  1D-myo-inositol 6-phosphate + H2O = myo-inositol + phosphate [RHEA:44160]
  alpha-D-glucose 1-phosphate + H2O = D-glucose + phosphate [RHEA:19933]
  1D-myo-inositol 4-phosphate + H2O = myo-inositol + phosphate [RHEA:30735]
  1D-myo-inositol 5-phosphate + H2O = myo-inositol + phosphate [RHEA:44156]
  1D-myo-inositol 3-phosphate + H2O = myo-inositol + phosphate [RHEA:30739]
  beta-D-fructose 1-phosphate + H2O = D-fructose + phosphate [RHEA:35603]
  scyllo-inositol 1-phosphate + H2O = scyllo-inositol + phosphate [RHEA:82131]
  D-glucose 6-phosphate + H2O = D-glucose + phosphate [RHEA:16689]
Step 2 of 2: inositol-phosphate phosphatase (EC 3.1.3.25); D-galactose 1-phosphate phosphatase (EC 3.1.3.94). Genes: mPipKuh1_006693 (A0A7J7Y8Z0)
  a myo-inositol phosphate + H2O = myo-inositol + phosphate [RHEA:24056]
  alpha-D-galactose 1-phosphate + H2O = D-galactose + phosphate [RHEA:29315]
  scyllo-inositol 1-phosphate + H2O = scyllo-inositol + phosphate [RHEA:82131]
  beta-D-fructose 1-phosphate + H2O = D-fructose + phosphate [RHEA:35603]
  D-glucose 6-phosphate + H2O = D-glucose + phosphate [RHEA:16689]
